One subsystem of EMBL GEMs Peptoanaerobacter stomatis CM2, a genome-scale metabolic model of Peptoanaerobacter stomatis CM2: 15 reactions and 11 genes.
The model file names no subsystems; reactions are grouped by the subsystem or pathway that their identifiers have in BiGG, VMH, KEGG or MetaCyc, so a group may be only a fragment of its pathway.

1. Acetolactate synthase, EC 2.2.1.6
   H+ + 2 Pyruvate -> (S)-2-Acetolactate + CO2  (cytosol)
   Genes: WP_009531789.1 or (WP_009526568.1 and WP_009531789.1)

2. Ketol-acid reductoisomerase (2,3-dihydroxy-3-methylbutanoate), EC 1.1.1.86
   (R)-2,3-Dihydroxy-3-methylbutanoate + Nicotinamide adenine dinucleotide phosphate <-> (S)-2-Acetolactate + H+ + Nicotinamide adenine dinucleotide phosphate - reduced  (cytosol)
   Genes: WP_009526569.1

3. Dihydroxy-acid dehydratase (2,3-dihydroxy-3-methylbutanoate), EC 4.2.1.9
   (R)-2,3-Dihydroxy-3-methylbutanoate -> 3-Methyl-2-oxobutanoate + H2O  (cytosol)
   Genes: WP_009528025.1

4. 2-isopropylmalate synthase, EC 2.3.3.13
   3-Methyl-2-oxobutanoate + Acetyl-CoA + H2O -> 3-Carboxy-3-hydroxy-4-methylpentanoate + Coenzyme A + H+  (cytosol)
   Genes: WP_009526563.1

5. 2-isopropylmalate hydratase, EC 4.2.1.33
   2-Isopropylmaleate + H2O <-> 3-Carboxy-3-hydroxy-4-methylpentanoate  (cytosol)
   Genes: WP_009526565.1 and WP_009526566.1

6. Valine transaminase, EC 2.6.1.6
   2-Oxoglutarate + L-Valine <-> 3-Methyl-2-oxobutanoate + L-Glutamate  (cytosol)
   Genes: WP_009526531.1

7. Isoleucine transaminase, EC 2.6.1.42
   2-Oxoglutarate + L-Isoleucine <-> (S)-3-Methyl-2-oxopentanoate + L-Glutamate  (cytosol)
   Genes: WP_009526531.1

8. Leucine transaminase, EC 2.6.1.67
   2-Oxoglutarate + L-Leucine <-> 4-Methyl-2-oxopentanoate + L-Glutamate  (cytosol)
   Genes: WP_009526531.1

9. 3-isopropylmalate dehydrogenase, EC 1.1.1.85
   3-Carboxy-2-hydroxy-4-methylpentanoate + Nicotinamide adenine dinucleotide -> 3-Carboxy-4-methyl-2-oxopentanoate + H+ + Nicotinamide adenine dinucleotide - reduced  (cytosol)
   Genes: WP_009526564.1 or WP_009527759.1

10. 2-Oxo-4-methyl-3-carboxypentanoate decarboxylation, EC 1.1.1.85
   3-Carboxy-4-methyl-2-oxopentanoate + H+ -> 4-Methyl-2-oxopentanoate + CO2  (cytosol)
   Genes: WP_009526564.1 (can also be spontaneous)

11. 3-isopropylmalate dehydratase, EC 4.2.1.33
   3-Carboxy-2-hydroxy-4-methylpentanoate <-> 2-Isopropylmaleate + H2O  (cytosol)
   Genes: WP_009526565.1 and WP_009526566.1

12. L-threonine deaminase, EC 4.3.1.19
   L-Threonine -> 2-Oxobutanoate + Ammonium  (cytosol)
   Genes: WP_009528318.1

13. 2-aceto-2-hydroxybutanoate synthase, EC 2.2.1.6
   2-Oxobutanoate + H+ + Pyruvate -> (S)-2-Aceto-2-hydroxybutanoate + CO2  (cytosol)
   Genes: WP_009526568.1 and WP_009531789.1

14. Ketol-acid reductoisomerase (2-Acetolactate), EC 1.1.1.86
   (S)-2-Aceto-2-hydroxybutanoate + H+ + Nicotinamide adenine dinucleotide phosphate - reduced <-> (R)-2,3-Dihydroxy-3-methylpentanoate + Nicotinamide adenine dinucleotide phosphate  (cytosol)
   Genes: WP_009526569.1

15. Dihydroxy-acid dehydratase (2,3-dihydroxy-3-methylpentanoate), EC 4.2.1.9
   (R)-2,3-Dihydroxy-3-methylpentanoate -> (S)-3-Methyl-2-oxopentanoate + H2O  (cytosol)
   Genes: WP_009528025.1

Subsystem: Valine, leucine, and isoleucine metabolism